One subsystem of ecModel_batch_curated (Yeast-Species-GEMs, ec_Komagataella_pastoris_GEM), a genome-scale metabolic model of Komagataella pastoris: 16 reactions and 11 genes.

1. alcohol dehydrogenase (glycerol, NADP), EC 1.1.1.-, 1.1.1.21
   D-glyceraldehyde + H+ + NADPH -> glycerol + NADP(+)  (cytoplasm)
   Genes: YPR1 or GRE3

2. aldehyde dehydrogenase (2-methylbutanol, NADP), EC 1.1.1.-, 1.1.1.2
   2-methylbutanal + H+ + NADPH -> 2-methylbutanol + NADP(+)  (cytoplasm)
   Genes: ADH7 or YPR1 or ADH6

3. aldehyde dehydrogenase (2-phenylethanol, NADP), EC 1.1.1.2
   H+ + NADPH + phenylacetaldehyde -> 2-phenylethanol + NADP(+)  (cytoplasm)
   Genes: ADH7 or ADH6

4. aldehyde dehydrogenase (isoamyl alcohol, NADP), EC 1.1.1.2
   3-methylbutanal + H+ + NADPH -> isoamylol + NADP(+)  (cytoplasm)
   Genes: ADH7 or ADH6

5. aldehyde dehydrogenase (isobutyl alcohol, NADP), EC 1.1.1.2
   H+ + isobutyraldehyde + NADPH -> isobutanol + NADP(+)  (cytoplasm)
   Genes: ADH7 or ADH6

6. arabinose reductase, EC 1.1.1.-, 1.1.1.21
   H+ + L-arabinose + NADPH -> L-arabinitol + NADP(+)  (cytoplasm)
   Genes: GRE3

7. D-sorbitol dehydrogenase (D-fructose producing), EC 1.1.1.14
   D-glucitol + NAD -> D-fructose + H+ + NADH  (cytoplasm)
   Genes: SOR2 or SOR1

8. L-lactaldehyde:NADP+ 1-oxidoreductase, EC 1.1.1.-, 1.1.1.21, 1.1.1.265, 1.1.1.283
   H+ + methylglyoxal + NADPH -> (S)-lactaldehyde + NADP(+)  (cytoplasm)
   Genes: GRE3 or GRE2

9. L-sorbitol dehydrogenase (L-sorbose-producing), EC 1.1.1.14
   L-glucitol + NAD -> H+ + L-sorbose + NADH  (cytoplasm)
   Genes: SOR1

10. xylose reductase, EC 1.1.1.-, 1.1.1.21
   D-xylose + H+ + NADPH -> NADP(+) + xylitol  (cytoplasm)
   Genes: GRE3

11. xylitol dehydrogenase (D-xyulose-forming), EC 1.1.1.9
   NAD + xylitol -> D-xylulose + H+ + NADH  (cytoplasm)
   Genes: XYL2

12. xylulokinase, EC 2.7.1.17
   ATP + D-xylulose -> ADP + D-xylulose 5-phosphate + H+  (cytoplasm)
   Genes: XKS1

13. ribulose 5-phosphate 3-epimerase (reversible), EC 5.1.3.1
   D-xylulose 5-phosphate -> D-ribulose 5-phosphate  (cytoplasm)
   Genes: RPE1

14. ribulose 5-phosphate 3-epimerase, EC 5.1.3.1
   D-ribulose 5-phosphate -> D-xylulose 5-phosphate  (cytoplasm)
   Genes: RPE1

15. UTP-glucose-1-phosphate uridylyltransferase (No1)
   D-glucose 1-phosphate + H+ + UTP + 2.9728e-06 prot_C4QVA9 -> diphosphate + UDP-D-glucose  (cytoplasm)
   Genes: UGP1

16. UTP-glucose-1-phosphate uridylyltransferase (reversible) (No1)
   diphosphate + UDP-D-glucose + 4.3745e-05 prot_C4QVA9 -> D-glucose 1-phosphate + H+ + UTP  (cytoplasm)
   Genes: UGP1

Subsystem: Pentose and glucuronate interconversions